Organism: Sphagnum fallax
Source: SfallaxCyc enzyme list, placed on PMN pathways by enzyme name (computationally predicted pathway/genome database)

Reactions in order:
1. 2 ATP + hydrogen carbonate + ammonium => 2 ADP + phosphate + carbamoyl phosphate + 2 H+ (EC 6.3.4.16)
   no enzyme is linked to this step in the database
2. L-ornithine + carbamoyl phosphate <=> H+ + L-citrulline + phosphate (EC 2.1.3.3)
   enzyme: ornithine carbamoyltransferase, encoded by Sphfalx05G105200, Sphfalx08G007400
   follows step 5
3. L-aspartate + L-citrulline + ATP => H+ + L-arginino-succinate + diphosphate + AMP (EC 6.3.4.5)
   enzyme: argininosuccinate synthase, encoded by Sphfalx10G027200
4. L-arginino-succinate => L-arginine + fumarate (EC 4.3.2.1)
   enzyme: argininosuccinate lyase, encoded by Sphfalx01G011600
5. H2O + L-arginine => urea + L-ornithine (EC 3.5.3.1)
   enzyme: arginase, encoded by Sphfalx15G098200

Genes (5): Sphfalx05G105200, Sphfalx08G007400, Sphfalx10G027200, Sphfalx01G011600, Sphfalx15G098200

This is the pathway urea cycle

Identifier: PWY-4984
Synonyms: Krebs ornithine cycle; Krebs-Henseleit cycle
Pathway class: Nitrogen Compound Metabolism
Evidence in the reference record: computational

Summary (from the reference record of this pathway):
General background: L-arginine is an essential protein amino acid which is involved in a variety of vital cellular and developmental functions and is metabolized in several pathways, e.g. in the urea cycle (this pathway). Arginine contributes to the biosynthesis of polyamines (compare superpathway of polyamine biosynthesis), represents a storage and transport form of nitrogen and is a precursor for the formation of the signaling molecule nitric oxide (NO) (see citrulline-nitric oxide cycle) [PMID 13958361]. It has been shown that in plants arginine embodies the highest amount of free amino acid nitrogen which can reach up to 50% in developing seedlings [PMID 16666818]. In this cycle urea is formed from two amino groups stemming from arginine and ammonia. In comparison to ammonia urea is a rather nontoxic compound and may serve as storage compound for recyclable nitrogen. About the pathway: Most but not all enzymes involved in the urea cycle have been characterized in plants. While information about argininosuccinate synthase and carbamoyl phosphate synthase (ammonia) remains sparse the three residual enzymes, ornithine carbamoyltransferase, argininosuccinate lyase and arginase have been distinguished in Arabidopsis thaliana. The cDNA encoding for ornithine carbamoyltransferase (OTC) catalyzing the formation of citrulline has been identified from a T-DNA-tagged mutant [PMID 10561504] and the argininosuccinate lyase, the enzyme that reversibly converts argininosuccinate to arginine and fumarate has been partially purified from Arabidopsis [PMID 17651442]. The last step in the pathway the hydrolyzation of arginine to form ornithine under the liberation of urea is catalyzed by arginase. The enzymatic activity has bee confirmed by functional complementation of an arginase-deficient yeast mutant [PMID 7770544]. Arginase has been localized to mitochondria in soybean [PMID 10787060] which is also expected to be the case for other plants. Therefore arginine must enter the mitochondrion for further metabolization (e.g. arginase), and the resulting ornithine is exported from this organelle indicating the existence of amino acid transporters involved in the pathway. Recently mitochondrial transporters specific for arginine have been found and characterized in Arabidopsis supporting the current view of the pathway [PMID 16730327].
